MapMan bin: Solute transport > primary active transport > P-type ATPase superfamily > P2 family > P2A-type calcium cation-transporting ATPase (ECA)
Species: Hordeum vulgare
Database: MapMan bin assignment (PLAZA 5.0)
Identifier: 24.1.2.2.1
Parent bin: Solute transport > primary active transport > P-type ATPase superfamily > P2 family

Genes assigned to this bin (3):
- Horvu_MOREX_1H01G047200
- Horvu_MOREX_4H01G063800
- Horvu_MOREX_4H01G319000
